L-lysine biosynthesis via DAP pathway in Geovibrio thiophilus

Class: Amino-acid biosynthesis. Proteins placed by automatic annotation (unreviewed entries).

Sub-pathway: (S)-tetrahydrodipicolinate from L-aspartate
Step 1 of 4: aspartate kinase (EC 2.7.2.4). Genes: EP073_08225 (A0A3R5V1J2)
  L-aspartate + ATP = 4-phospho-L-aspartate + ADP [RHEA:23776]
Step 2 of 4: aspartate-semialdehyde dehydrogenase (EC 1.2.1.11). Genes: asd (EP073_07895, A0A3R6AYA4)
  L-aspartate 4-semialdehyde + phosphate + NADP(+) = 4-phospho-L-aspartate + NADPH + H(+) [RHEA:24284]
Step 3 of 4: 4-hydroxy-tetrahydrodipicolinate synthase (EC 4.3.3.7). Genes: dapA (EP073_01295, A0A410JV87)
  L-aspartate 4-semialdehyde + pyruvate = (2S,4S)-4-hydroxy-2,3,4,5-tetrahydrodipicolinate + H2O + H(+) [RHEA:34171]
Step 4 of 4: 4-hydroxy-tetrahydrodipicolinate reductase (EC 1.17.1.8). Genes: dapB (EP073_01300, A0A410JV80)
  (S)-2,3,4,5-tetrahydrodipicolinate + NADP(+) + H2O = (2S,4S)-4-hydroxy-2,3,4,5-tetrahydrodipicolinate + NADPH + H(+) [RHEA:35331]
  (S)-2,3,4,5-tetrahydrodipicolinate + NAD(+) + H2O = (2S,4S)-4-hydroxy-2,3,4,5-tetrahydrodipicolinate + NADH + H(+) [RHEA:35323]

Sub-pathway: DL-2,6-diaminopimelate from LL-2,6-diaminopimelate
Step 1 of 1: diaminopimelate epimerase (EC 5.1.1.7). Genes: dapF (EP073_01290, A0A410K252)
  (2S,6S)-2,6-diaminopimelate = meso-2,6-diaminopimelate [RHEA:15393]

Sub-pathway: L-lysine from DL-2,6-diaminopimelate
Step 1 of 1: diaminopimelate decarboxylase (EC 4.1.1.20). Genes: lysA (EP073_10800, A0A3R5X3W3)
  meso-2,6-diaminopimelate + H(+) = L-lysine + CO2 [RHEA:15101]
